One subsystem of AGORA2 Acinetobacter calcoaceticus RUH2202, a genome-scale metabolic model of Acinetobacter calcoaceticus RUH2202, version 2.01: 4 reactions and 2 genes.

1. Coniferyl aldehyde:NADP oxidoreductase
   Coniferaldehyde + H2O + NADP+ ⇌ Ferulate + 2 H+ + NADPH  (cytosol)
   Genes: WP_003653323.1 or HMPREF0012_RS10185

2. Coniferyl aldehyde:NAD oxidoreductase
   Coniferaldehyde + H2O + NAD+ ⇌ Ferulate + 2 H+ + NADH  (cytosol)
   Genes: HMPREF0012_RS10185 or WP_003653323.1

3. sinapoyl aldehyde:NADP oxidoreductase
   H2O + NADP+ + Sinapaldehyde ⇌ 2 H+ + NADPH + Sinapate  (cytosol)
   Genes: WP_003653323.1 or HMPREF0012_RS10185

4. sinapoyl aldehyde:NAD oxidoreductase
   H2O + NAD+ + Sinapaldehyde ⇌ 2 H+ + NADH + Sinapate  (cytosol)
   Genes: WP_003653323.1 or HMPREF0012_RS10185

Genes: WP_003653323.1, HMPREF0012_RS10185

Subsystem: Phenylpropanoid biosynthesis